Organism: Arabidopsis thaliana
Source: MapMan bin assignment (PLAZA 5.0)

Genes assigned to this bin (15):
- AGF1 (AT-hook protein of GA feedback 1)
- AGF2 (AT-hook protein of GA feedback 2)
- AHL18 (AT-hook motif nuclear-localized protein 18)
- AHL19 (AT-hook motif nuclear-localized protein 19)
- AHL20 (AT-hook motif nuclear-localized protein 20)
- AHL22 (AT-hook motif nuclear-localized protein 22)
- AT1G14490 (Putative AT-hook DNA-binding family protein)
- AT2G42940 (Putative AT-hook DNA-binding family protein)
- AT4G12050 (Putative AT-hook DNA-binding family protein)
- AT4G17800 (Putative AT-hook DNA-binding family protein)
- AT4G22810 (Putative AT-hook DNA-binding family protein)
- AT5G49700 (Putative AT-hook DNA-binding family protein)
- ESC (Putative AT-hook DNA-binding family protein)
- GIK (Putative AT-hook DNA-binding family protein)
- SOB3 (Putative AT-hook DNA-binding family protein)

MapMan bin: RNA biosynthesis > transcriptional regulation > AHL transcription factor superfamily > clade-A transcription factor (AHL)
Identifier: 15.5.8.1
Parent bin: RNA biosynthesis > transcriptional regulation > AHL transcription factor superfamily
